Clusters of the STRING functional association network
Organism: Pseudomonas koreensis

Amidohydrolase, and Prenyltransferase: ANH97889.1 (GTP-binding protein); ubiX (Aromatic acid decarboxylase); ANH97891.1 (Decarboxylase UbiD); ANH97892.1 (Amidohydrolase); ANH97893.1 (Amidohydrolase)
Mixed, incl. [2Fe-2S] binding domain, and Aldehyde oxidase and xanthine dehydrogenase, a/b hammerhead domain: ANH97895.1 ((2Fe-2S)-binding protein); ANH97896.1 (Aldehyde oxidase); ANH97928.1 (Alpha/beta hydrolase); ANH97929.1 ((2Fe-2S)-binding protein); ANH97930.1 (Twin-arginine translocation pathway signal protein); ANH97931.1 (Hypothetical protein); ANH97933.1 (Hypothetical protein); ANH98053.1 (Cytochrome oxidase I); ANH98054.1 (Alcohol dehydrogenase); ANH98055.1 (Isoquinoline 1-oxidoreductase); ANH98056.1 ((2Fe-2S)-binding protein); ANH98057.1 (AraC family transcriptional regulator); ANH98754.1 (Aldehyde dehydrogenase iron-sulfur subunit); ANH98755.1 (Molybdopterin dehydrogenase); ANH98756.1 (Xanthine dehydrogenase); ANH99019.1 (XshC-Cox1 family protein); ANH99020.1 (Cytochrome C oxidase Cbb3); ANH99021.1 ((2Fe-2S)-binding protein); ANH99022.1 (Aldehyde oxidase); ANH99420.1 (Molybdopterin-guanine dinucleotide biosynthesis protein MobA); ANH99421.1 (Hypothetical protein); ANH99422.1 (Acylaldehyde oxidase); ANH99423.1 ((2Fe-2S)-binding protein)
Mixed, incl. [2Fe-2S] binding domain, and Aldehyde oxidase and xanthine dehydrogenase, a/b hammerhead domain: ANH97895.1 ((2Fe-2S)-binding protein); ANH97896.1 (Aldehyde oxidase); ANH98053.1 (Cytochrome oxidase I); ANH98054.1 (Alcohol dehydrogenase); ANH98055.1 (Isoquinoline 1-oxidoreductase); ANH98056.1 ((2Fe-2S)-binding protein); ANH98057.1 (AraC family transcriptional regulator); ANH98754.1 (Aldehyde dehydrogenase iron-sulfur subunit); ANH98755.1 (Molybdopterin dehydrogenase); ANH98756.1 (Xanthine dehydrogenase); ANH99019.1 (XshC-Cox1 family protein); ANH99020.1 (Cytochrome C oxidase Cbb3); ANH99021.1 ((2Fe-2S)-binding protein); ANH99022.1 (Aldehyde oxidase); ANH99420.1 (Molybdopterin-guanine dinucleotide biosynthesis protein MobA); ANH99421.1 (Hypothetical protein); ANH99422.1 (Acylaldehyde oxidase); ANH99423.1 ((2Fe-2S)-binding protein)
Mixed, incl. [2Fe-2S] binding domain, and Aldehyde oxidase and xanthine dehydrogenase, a/b hammerhead domain: ANH97895.1 ((2Fe-2S)-binding protein); ANH97896.1 (Aldehyde oxidase); ANH98754.1 (Aldehyde dehydrogenase iron-sulfur subunit); ANH98755.1 (Molybdopterin dehydrogenase); ANH98756.1 (Xanthine dehydrogenase); ANH99019.1 (XshC-Cox1 family protein); ANH99020.1 (Cytochrome C oxidase Cbb3); ANH99021.1 ((2Fe-2S)-binding protein); ANH99022.1 (Aldehyde oxidase); ANH99420.1 (Molybdopterin-guanine dinucleotide biosynthesis protein MobA); ANH99421.1 (Hypothetical protein); ANH99422.1 (Acylaldehyde oxidase); ANH99423.1 ((2Fe-2S)-binding protein)
Mixed, incl. Aldehyde oxidase and xanthine dehydrogenase, a/b hammerhead domain, and XdhC and CoxI family: ANH97895.1 ((2Fe-2S)-binding protein); ANH97896.1 (Aldehyde oxidase); ANH99420.1 (Molybdopterin-guanine dinucleotide biosynthesis protein MobA); ANH99421.1 (Hypothetical protein); ANH99422.1 (Acylaldehyde oxidase); ANH99423.1 ((2Fe-2S)-binding protein)
Mixed, incl. AraC-type transcriptional regulator N-terminus, and XdhC and CoxI family: ANH98053.1 (Cytochrome oxidase I); ANH98054.1 (Alcohol dehydrogenase); ANH98055.1 (Isoquinoline 1-oxidoreductase); ANH98056.1 ((2Fe-2S)-binding protein); ANH98057.1 (AraC family transcriptional regulator)
Mixed, incl. Domain of unknown function (DUF5122) beta-propeller, and [2Fe-2S] binding domain: ANH97928.1 (Alpha/beta hydrolase); ANH97929.1 ((2Fe-2S)-binding protein); ANH97930.1 (Twin-arginine translocation pathway signal protein); ANH97931.1 (Hypothetical protein); ANH97933.1 (Hypothetical protein)
Mixed, incl. Maf-like protein, and PmbA/TldA metallopeptidase domain 1: ANH96618.1 (Septum formation protein Maf); ANH96619.1 (Involved in the processing of the 5'end of 16S rRNA); ANH96621.1 (Carbon-nitrogen hydrolase); tldD (Metalloprotease TldD); pmbA (Metalloprotease PmbA); ANH99415.1 (Septum formation inhibitor Maf); ANI00723.1 (Hypothetical protein)
Amino acid transport, and Bacterial periplasmic substrate-binding proteins: ANH96022.1 (Polar amino acid ABC transporter permease); ANH96023.1 (Glutamine ABC transporter permease); ANH96024.1 (Glutamine ABC transporter ATP-binding protein); ANH96025.1 (Glutamine ABC transporter substrate-binding protein); ANH96038.1 (L-cystine ABC transporter ATP-binding protein YecC); ANI00893.1 (Amino acid ABC transporter permease); ANH96039.1 (Cystine transporter subunit); ANH96100.1 (SAM-dependent methyltransferase); ANH96101.1 (ABC transporter permease); ANH96102.1 (ABC transporter permease); ANH96103.1 (Amino acid ABC transporter); ANH96104.1 (Amino acid transporter); ANI00895.1 (Amino acid ABC transporter substrate-binding protein); ANH96168.1 (ABC transporter permease); ANH96169.1 (Peptide ABC transporter ATP-binding protein); ANH96737.1 (ABC transporter substrate-binding protein); ANH96970.1 (Amino acid transporter); ANH96971.1 (Succinylglutamate desuccinylase); ANH96972.1 (Amino acid ABC transporter permease); ANH96973.1 (Amino acid ABC transporter permease); ANH96974.1 (ABC transporter substrate-binding protein); ANH98218.1 (ABC transporter substrate-binding protein); ANH98219.1 (Ectoine/hydroxyectoine ABC transporter ATP-binding protein EhuA); ANH98220.1 (ABC transporter permease); ANH98278.1 (Ectoine/hydroxyectoine ABC transporter ATP-binding protein EhuA); ANH98279.1 (Polar amino acid ABC transporter permease); ANH98280.1 (ABC transporter substrate-binding protein); ANH98452.1 (ATP-binding protein); ANH98453.1 (ABC transporter permease); ANH98454.1 (Amino acid ABC transporter permease); ANH98455.1 (ABC transporter substrate-binding protein); ANH98787.1 (ABC transporter substrate-binding protein); ANH98918.1 (ABC transporter); ANH99532.1 (Amino acid transporter); ANH99533.1 (Peptidase M14); ANH99534.1 (Amino acid ABC transporter permease); ANH99535.1 (ABC transporter); ANH99536.1 (ABC transporter substrate-binding protein); ANH99770.1 (ABC transporter); ANH99771.1 (Amino acid ABC transporter permease); ANH99772.1 (Amino acid ABC transporter permease); ANH99773.1 (Amino acid ABC transporter ATP-binding protein); ANI00579.1 (ABC transporter substrate-binding protein); ANI00643.1 (Amino acid ABC transporter substrate-binding protein); ANI00644.1 (ABC transporter permease); ANI00645.1 (Amino acid ABC transporter permease); ANI00646.1 (Amino acid ABC transporter ATP-binding protein); ANI00809.1 (Amino acid ABC transporter substrate-binding protein); ANI00810.1 (Amino acid ABC transporter permease)
Mixed, incl. Bacterial periplasmic substrate-binding proteins, and ABC-type amino acid transporter activity: ANH96022.1 (Polar amino acid ABC transporter permease); ANH96023.1 (Glutamine ABC transporter permease); ANH96024.1 (Glutamine ABC transporter ATP-binding protein); ANH96025.1 (Glutamine ABC transporter substrate-binding protein); ANH96038.1 (L-cystine ABC transporter ATP-binding protein YecC); ANI00893.1 (Amino acid ABC transporter permease); ANH96039.1 (Cystine transporter subunit); ANH96100.1 (SAM-dependent methyltransferase); ANH96101.1 (ABC transporter permease); ANH96102.1 (ABC transporter permease); ANH96103.1 (Amino acid ABC transporter); ANH96104.1 (Amino acid transporter); ANI00895.1 (Amino acid ABC transporter substrate-binding protein); ANH96168.1 (ABC transporter permease); ANH96169.1 (Peptide ABC transporter ATP-binding protein); ANH98218.1 (ABC transporter substrate-binding protein); ANH98219.1 (Ectoine/hydroxyectoine ABC transporter ATP-binding protein EhuA); ANH98220.1 (ABC transporter permease); ANH98278.1 (Ectoine/hydroxyectoine ABC transporter ATP-binding protein EhuA); ANH98279.1 (Polar amino acid ABC transporter permease); ANH98280.1 (ABC transporter substrate-binding protein); ANH98452.1 (ATP-binding protein); ANH98453.1 (ABC transporter permease); ANH98454.1 (Amino acid ABC transporter permease); ANH98455.1 (ABC transporter substrate-binding protein); ANH98787.1 (ABC transporter substrate-binding protein); ANH98918.1 (ABC transporter); ANH99536.1 (ABC transporter substrate-binding protein); ANH99770.1 (ABC transporter); ANH99771.1 (Amino acid ABC transporter permease); ANH99772.1 (Amino acid ABC transporter permease); ANH99773.1 (Amino acid ABC transporter ATP-binding protein); ANI00579.1 (ABC transporter substrate-binding protein); ANI00643.1 (Amino acid ABC transporter substrate-binding protein); ANI00644.1 (ABC transporter permease); ANI00645.1 (Amino acid ABC transporter permease); ANI00646.1 (Amino acid ABC transporter ATP-binding protein); ANI00809.1 (Amino acid ABC transporter substrate-binding protein); ANI00810.1 (Amino acid ABC transporter permease)
Mixed, incl. Bacterial periplasmic substrate-binding proteins, and ABC-type amino acid transporter activity: ANH96022.1 (Polar amino acid ABC transporter permease); ANH96023.1 (Glutamine ABC transporter permease); ANH96024.1 (Glutamine ABC transporter ATP-binding protein); ANH96025.1 (Glutamine ABC transporter substrate-binding protein); ANH96038.1 (L-cystine ABC transporter ATP-binding protein YecC); ANI00893.1 (Amino acid ABC transporter permease); ANH96039.1 (Cystine transporter subunit); ANI00895.1 (Amino acid ABC transporter substrate-binding protein); ANH96168.1 (ABC transporter permease); ANH96169.1 (Peptide ABC transporter ATP-binding protein); ANH98218.1 (ABC transporter substrate-binding protein); ANH98219.1 (Ectoine/hydroxyectoine ABC transporter ATP-binding protein EhuA); ANH98220.1 (ABC transporter permease); ANH98278.1 (Ectoine/hydroxyectoine ABC transporter ATP-binding protein EhuA); ANH98279.1 (Polar amino acid ABC transporter permease); ANH98280.1 (ABC transporter substrate-binding protein); ANH98452.1 (ATP-binding protein); ANH98453.1 (ABC transporter permease); ANH98454.1 (Amino acid ABC transporter permease); ANH98455.1 (ABC transporter substrate-binding protein); ANH98787.1 (ABC transporter substrate-binding protein); ANH98918.1 (ABC transporter); ANH99536.1 (ABC transporter substrate-binding protein); ANH99770.1 (ABC transporter); ANH99771.1 (Amino acid ABC transporter permease); ANH99772.1 (Amino acid ABC transporter permease); ANH99773.1 (Amino acid ABC transporter ATP-binding protein); ANI00579.1 (ABC transporter substrate-binding protein); ANI00643.1 (Amino acid ABC transporter substrate-binding protein); ANI00644.1 (ABC transporter permease); ANI00645.1 (Amino acid ABC transporter permease); ANI00646.1 (Amino acid ABC transporter ATP-binding protein); ANI00809.1 (Amino acid ABC transporter substrate-binding protein); ANI00810.1 (Amino acid ABC transporter permease)
Mixed, incl. Bacterial periplasmic substrate-binding proteins, and ABC-type amino acid transporter activity: ANH96022.1 (Polar amino acid ABC transporter permease); ANH96023.1 (Glutamine ABC transporter permease); ANH96024.1 (Glutamine ABC transporter ATP-binding protein); ANH96025.1 (Glutamine ABC transporter substrate-binding protein); ANH96038.1 (L-cystine ABC transporter ATP-binding protein YecC); ANI00893.1 (Amino acid ABC transporter permease); ANH96039.1 (Cystine transporter subunit); ANI00895.1 (Amino acid ABC transporter substrate-binding protein); ANH96168.1 (ABC transporter permease); ANH96169.1 (Peptide ABC transporter ATP-binding protein); ANH98218.1 (ABC transporter substrate-binding protein); ANH98219.1 (Ectoine/hydroxyectoine ABC transporter ATP-binding protein EhuA); ANH98220.1 (ABC transporter permease); ANH98278.1 (Ectoine/hydroxyectoine ABC transporter ATP-binding protein EhuA); ANH98279.1 (Polar amino acid ABC transporter permease); ANH98280.1 (ABC transporter substrate-binding protein); ANH98452.1 (ATP-binding protein); ANH98453.1 (ABC transporter permease); ANH98454.1 (Amino acid ABC transporter permease); ANH98455.1 (ABC transporter substrate-binding protein); ANH98787.1 (ABC transporter substrate-binding protein); ANH99536.1 (ABC transporter substrate-binding protein); ANI00579.1 (ABC transporter substrate-binding protein); ANI00643.1 (Amino acid ABC transporter substrate-binding protein); ANI00644.1 (ABC transporter permease); ANI00645.1 (Amino acid ABC transporter permease); ANI00646.1 (Amino acid ABC transporter ATP-binding protein); ANI00809.1 (Amino acid ABC transporter substrate-binding protein); ANI00810.1 (Amino acid ABC transporter permease)
Bacterial periplasmic substrate-binding proteins, and ABC-type amino acid transporter activity: ANH96022.1 (Polar amino acid ABC transporter permease); ANH96023.1 (Glutamine ABC transporter permease); ANH96024.1 (Glutamine ABC transporter ATP-binding protein); ANH96025.1 (Glutamine ABC transporter substrate-binding protein); ANH96038.1 (L-cystine ABC transporter ATP-binding protein YecC); ANI00893.1 (Amino acid ABC transporter permease); ANH96039.1 (Cystine transporter subunit); ANI00895.1 (Amino acid ABC transporter substrate-binding protein); ANH96168.1 (ABC transporter permease); ANH96169.1 (Peptide ABC transporter ATP-binding protein); ANH98218.1 (ABC transporter substrate-binding protein); ANH98219.1 (Ectoine/hydroxyectoine ABC transporter ATP-binding protein EhuA); ANH98220.1 (ABC transporter permease); ANH98278.1 (Ectoine/hydroxyectoine ABC transporter ATP-binding protein EhuA); ANH98279.1 (Polar amino acid ABC transporter permease); ANH98280.1 (ABC transporter substrate-binding protein); ANH98452.1 (ATP-binding protein); ANH98453.1 (ABC transporter permease); ANH98454.1 (Amino acid ABC transporter permease); ANH98455.1 (ABC transporter substrate-binding protein); ANH98787.1 (ABC transporter substrate-binding protein); ANH99536.1 (ABC transporter substrate-binding protein)
ABC-type amino acid transporter activity, and Bacterial periplasmic substrate-binding proteins: ANH96022.1 (Polar amino acid ABC transporter permease); ANH96023.1 (Glutamine ABC transporter permease); ANH96024.1 (Glutamine ABC transporter ATP-binding protein); ANH96025.1 (Glutamine ABC transporter substrate-binding protein); ANH96038.1 (L-cystine ABC transporter ATP-binding protein YecC); ANI00893.1 (Amino acid ABC transporter permease); ANH96039.1 (Cystine transporter subunit); ANI00895.1 (Amino acid ABC transporter substrate-binding protein); ANH96168.1 (ABC transporter permease); ANH96169.1 (Peptide ABC transporter ATP-binding protein); ANH98218.1 (ABC transporter substrate-binding protein); ANH98219.1 (Ectoine/hydroxyectoine ABC transporter ATP-binding protein EhuA); ANH98220.1 (ABC transporter permease)
Mixed, incl. Ligand-gated channel activity, and ABC-type amino acid transporter activity: ANH96022.1 (Polar amino acid ABC transporter permease); ANH96023.1 (Glutamine ABC transporter permease); ANH96024.1 (Glutamine ABC transporter ATP-binding protein); ANH96025.1 (Glutamine ABC transporter substrate-binding protein); ANH98218.1 (ABC transporter substrate-binding protein); ANH98219.1 (Ectoine/hydroxyectoine ABC transporter ATP-binding protein EhuA); ANH98220.1 (ABC transporter permease)
Mixed, incl. ABC-type amino acid transporter activity, and Sulfur amino acid transport: ANH96038.1 (L-cystine ABC transporter ATP-binding protein YecC); ANI00893.1 (Amino acid ABC transporter permease); ANH96039.1 (Cystine transporter subunit); ANI00895.1 (Amino acid ABC transporter substrate-binding protein); ANH96168.1 (ABC transporter permease); ANH96169.1 (Peptide ABC transporter ATP-binding protein)
Mixed, incl. Ligand-gated channel activity, and ABC-type amino acid transporter activity: ANH98452.1 (ATP-binding protein); ANH98453.1 (ABC transporter permease); ANH98454.1 (Amino acid ABC transporter permease); ANH98455.1 (ABC transporter substrate-binding protein); ANH98787.1 (ABC transporter substrate-binding protein)
D-amino acid transport, and ABC-type amino acid transport system, ATPase component, HisP-type: ANH98918.1 (ABC transporter); ANH99770.1 (ABC transporter); ANH99771.1 (Amino acid ABC transporter permease); ANH99772.1 (Amino acid ABC transporter permease); ANH99773.1 (Amino acid ABC transporter ATP-binding protein)
Mixed, incl. Methyltransferase domain, and ABC-type amino acid transporter activity: ANH96100.1 (SAM-dependent methyltransferase); ANH96101.1 (ABC transporter permease); ANH96102.1 (ABC transporter permease); ANH96103.1 (Amino acid ABC transporter); ANH96104.1 (Amino acid transporter)
Mixed, incl. Succinylglutamate desuccinylase / Aspartoacylase family, and ABC-type amino acid transporter activity: ANH96737.1 (ABC transporter substrate-binding protein); ANH96970.1 (Amino acid transporter); ANH96971.1 (Succinylglutamate desuccinylase); ANH96972.1 (Amino acid ABC transporter permease); ANH96973.1 (Amino acid ABC transporter permease); ANH96974.1 (ABC transporter substrate-binding protein); ANH99532.1 (Amino acid transporter); ANH99533.1 (Peptidase M14); ANH99534.1 (Amino acid ABC transporter permease); ANH99535.1 (ABC transporter)
Mixed, incl. Succinylglutamate desuccinylase / Aspartoacylase family, and ABC-type amino acid transporter activity: ANH96737.1 (ABC transporter substrate-binding protein); ANH99532.1 (Amino acid transporter); ANH99533.1 (Peptidase M14); ANH99534.1 (Amino acid ABC transporter permease); ANH99535.1 (ABC transporter)
Mixed, incl. Succinylglutamate desuccinylase / Aspartoacylase family, and ABC-type amino acid transporter activity: ANH96970.1 (Amino acid transporter); ANH96971.1 (Succinylglutamate desuccinylase); ANH96972.1 (Amino acid ABC transporter permease); ANH96973.1 (Amino acid ABC transporter permease); ANH96974.1 (ABC transporter substrate-binding protein)
Mixed, incl. Sodium:dicarboxylate symporter family, and Amino acid:sodium symporter activity: gltP (Glutamate/aspartate:proton symporter GltP); ANH96042.1 (Choline transporter); ANH96245.1 (Sodium/proline symporter); ANH97615.1 (Sodium:proton antiporter); sstT (Serine/threonine transporter SstT); ANH97676.1 (MFS transporter); ANH98250.1 (Hypothetical protein); ANH98251.1 (Alkene reductase); ANH98252.1 (Sodium:dicarboxylate symporter); ANH98253.1 (Glyoxalase); ANH99487.1 (Carnitine dehydratase); dctA (C4-dicarboxylate transporter DctA); ANH99489.1 (AraC family transcriptional regulator); ANI00107.1 (GTP-binding protein); ANI00108.1 (Hypothetical protein); ANI00109.1 (Carbon starvation protein A); ANI00444.1 (Beta-aspartyl-peptidase); ANI00553.1 (Phosphorylcholine phosphatase); ANI00554.1 (L-cystine transporter tcyP); ANI00797.1 (Sodium:alanine symporter)
Mixed, incl. Symport, and BCCT, betaine/carnitine/choline family transporter: gltP (Glutamate/aspartate:proton symporter GltP); ANH96042.1 (Choline transporter); ANH96245.1 (Sodium/proline symporter); ANH97615.1 (Sodium:proton antiporter); sstT (Serine/threonine transporter SstT); ANH97676.1 (MFS transporter); ANI00107.1 (GTP-binding protein); ANI00108.1 (Hypothetical protein); ANI00109.1 (Carbon starvation protein A); ANI00444.1 (Beta-aspartyl-peptidase); ANI00553.1 (Phosphorylcholine phosphatase); ANI00554.1 (L-cystine transporter tcyP); ANI00797.1 (Sodium:alanine symporter)
Amino acid:sodium symporter activity, and BCCT, betaine/carnitine/choline family transporter: ANH96042.1 (Choline transporter); ANH96245.1 (Sodium/proline symporter); ANH97615.1 (Sodium:proton antiporter); ANI00444.1 (Beta-aspartyl-peptidase); ANI00797.1 (Sodium:alanine symporter)
